phaeogem Aureococcus anophagefferens: 3,8-divinyl-chlorophyllide a biosynthesis III (aerobic, light independent)
Organism: Aureococcus anophagefferens
5 reactions and 13 genes.

reaction | equation | compartment | EC | gene rule | PMID
Uroporphyrinogen-III carboxy-lyase | uroporphyrinogen-III + 4 H+ => coproporphyrinogen III + 4 CO2 | cytosol | - | (EGB05543) or (EGB10056) or (EGB10979) | -
Coproporphyrinogen:oxygen oxidoreductase(decarboxylating) | coproporphyrinogen III + dioxygen + 2 H+ => protoporphyrinogen IX + 2 CO2 + 2 H2O | cytosol | - | (EGB04972 and EGB06567) or (EGB02784 and EGB10635) or (EGB08501) | -
Protoporphyrinogen-IX:oxygen oxidoreductase | protoporphyrinogen IX + 3 dioxygen => protoporphyrin IX + 3 hydrogen peroxide | cytosol | - | (EGB12790) or (EGB08648) | -
Mg-protoporphyrin IX magnesium-lyase | ATP + protoporphyrin IX + Mg2+ + H2O => 3 H+ + Mg-protoporphyrin + phosphate + ADP | cytosol | - | (EGB06326) or (EGB12949) | -
S-adenosyl-L-methionine:magnesium-protoporphyrin-IX | S-adenosyl-L-methionine + Mg-protoporphyrin => S-adenosyl-L-homocysteine + magnesium-protoporphyrin IX 13-monomethyl ester | cytosol | - | EGB03614 | -